Other glycan degradation - Kineococcus radiotolerans
KEGG pathway kra00511
Organism: Kineococcus radiotolerans (Prokaryotes > Bacteria > Actinomycetota > Kineococcus)
Derived from the reference map by orthology, which does not show that the pathway is active here.
Class: Metabolism > Glycan biosynthesis and metabolism

Genes:
- Krad_2527: glycoside hydrolase family 2 sugar binding [K01190; EC 3.2.1.23]
- Krad_3466: glycoside hydrolase family 2 TIM barrel [K01190; EC 3.2.1.23]
- Krad_3569: Alpha-L-fucosidase [K01206; EC 3.2.1.51]
- Krad_4191: twin-arginine translocation pathway signal [K15923; EC 3.2.1.51]
